Pedobacter sp. AW31-3R
======================

Carbohydrate-active enzymes of this genome, by CAZy family (locus or protein name [GenBank protein]).
Taxonomy ID: 3445781
Lineage: cellular organisms; Bacteria; Pseudomonadati; FCB group; Bacteroidota/Chlorobiota group; Bacteroidota; Sphingobacteriia; Sphingobacteriales; Sphingobacteriaceae; Pedobacter; unclassified Pedobacter
Glycoside Hydrolases (GH) in 176 proteins; GlycosylTransferases (GT) in 115 proteins; Polysaccharide Lyases (PL) in 10 proteins; Carbohydrate Esterases (CE) in 19 proteins; Carbohydrate-Binding Modules (CBM) in 23 proteins

GH1 (1): ACSBL2_02930 [XZG15538.1]
GH2 (17): ACSBL2_25840 [XZG14792.1]; ACSBL2_18590 [XZG13392.1]; ACSBL2_08115 [XZG16547.1]; ACSBL2_07540 [XZG16433.1]; ACSBL2_07780 [XZG16481.1]; ACSBL2_06130 [XZG16156.1]; ACSBL2_25850 [XZG14794.1]; ACSBL2_20420 (GalA) [XZG13748.1]; ACSBL2_25865 (GalB) [XZG14797.1]; ACSBL2_07825 [XZG16490.1]; ACSBL2_20480 [XZG13760.1]; ACSBL2_11000 [XZG17109.1]; ACSBL2_16535 [XZG12987.1]; ACSBL2_17365 [XZG13152.1]; ACSBL2_00565 [XZG15075.1]; ACSBL2_19075 (GalB) [XZG13487.1]; ACSBL2_15130 [XZG12710.1]
GH2+CBM57+CBM97 (1): ACSBL2_07865 (fragment) [XZG16498.1]
GH3 (11): ACSBL2_25860 [XZG14796.1]; ACSBL2_07550 [XZG16435.1]; ACSBL2_12745 [XZG17447.1]; ACSBL2_20395 [XZG13743.1]; ACSBL2_23170 (BglX) [XZG14273.1]; ACSBL2_14535 [XZG12591.1]; ACSBL2_04720 [XZG15878.1]; ACSBL2_26115 [XZG14843.1]; ACSBL2_26220 [XZG14854.1]; ACSBL2_13255 [XZG17546.1]; ACSBL2_04715 (BglX) [XZG15877.1]
GH5 (3): ACSBL2_20400 [XZG13744.1]; ACSBL2_20390 [XZG13742.1]; ACSBL2_11065 [XZG17122.1]
GH10 (1): ACSBL2_24705 [XZG14565.1]
GH13 (3): ACSBL2_04540 [XZG15843.1]; ACSBL2_02555 [XZG15466.1]; ACSBL2_02570 (fragment) [XZG15469.1]
GH13+GH77 (1): ACSBL2_24225 (TreY) [XZG14470.1]
GH15 (2): ACSBL2_10430 [XZG16996.1]; ACSBL2_04065 [XZG15755.1]
GH16 (4): ACSBL2_05935 [XZG16117.1]; ACSBL2_06135 [XZG16157.1]; ACSBL2_14925 [XZG12669.1]; ACSBL2_00490 [XZG15060.1]
GH18 (2): ACSBL2_14910 [XZG12666.1]; ACSBL2_14905 [XZG12665.1]
GH20 (6): ACSBL2_19615 [XZG13590.1]; ACSBL2_00480 [XZG15058.1]; ACSBL2_07555 [XZG16436.1]; ACSBL2_03445 [XZG15637.1]; ACSBL2_23285 [XZG14296.1]; ACSBL2_14920 [XZG12668.1]
GH23 (1): ACSBL2_02420 [XZG15439.1]
GH23+CBM50 (1): ACSBL2_24125 [XZG14450.1]
GH25 (1): ACSBL2_05470 [XZG16027.1]
GH26 (1): ACSBL2_20375 [XZG13739.1]
GH27 (1): ACSBL2_20385 [XZG13741.1]
GH28 (10): ACSBL2_18255 [XZG13325.1]; ACSBL2_16210 [XZG12925.1]; ACSBL2_08225 [XZG16569.1]; ACSBL2_15750 [XZG12834.1]; ACSBL2_05765 [XZG16085.1]; ACSBL2_22575 [XZG14165.1]; ACSBL2_07855 [XZG16496.1]; ACSBL2_14300 [XZG12544.1]; ACSBL2_14305 [XZG12545.1]; ACSBL2_18955 [XZG13464.1]
GH29 (1): ACSBL2_07530 [XZG16431.1]
GH29+CBM32 (1): ACSBL2_03450 [XZG15638.1]
GH30 (4): ACSBL2_03095 [XZG15570.1]; ACSBL2_05065 [XZG15946.1]; ACSBL2_16345 [XZG12951.1]; ACSBL2_06465 [XZG16222.1]
GH31 (4): ACSBL2_10775 [XZG17064.1]; ACSBL2_21200 [XZG13902.1]; ACSBL2_18610 [XZG13396.1]; ACSBL2_14780 [XZG12640.1]
GH33 (2): ACSBL2_03340 [XZG15616.1]; ACSBL2_07790 [XZG16483.1]
GH35 (2): ACSBL2_22080 [XZG14068.1]; ACSBL2_03440 [XZG15636.1]
GH37 (1): ACSBL2_25615 (TreA) [XZG14747.1]
GH39 (1): ACSBL2_19160 [XZG13504.1]
GH42 (2): ACSBL2_16340 [XZG12950.1]; ACSBL2_11085 [XZG17126.1]
GH43 (9): ACSBL2_17320 [XZG13143.1]; ACSBL2_07770 [XZG16479.1]; ACSBL2_00725 [XZG15107.1]; ACSBL2_06460 [XZG16221.1]; ACSBL2_16540 [XZG12988.1]; ACSBL2_15680 [XZG12820.1]; ACSBL2_22030 [XZG14058.1]; ACSBL2_00695 [XZG15101.1]; ACSBL2_00715 [XZG15105.1]
GH43+CBM32 (1): ACSBL2_01960 [XZG15350.1]
GH43+CBM91 (3): ACSBL2_03410 [XZG15630.1]; ACSBL2_18880 [XZG13449.1]; ACSBL2_12220 [XZG17349.1]
GH43+GH43 (1): ACSBL2_20475 [XZG13759.1]
GH50 (1): ACSBL2_06485 [XZG16226.1]
GH51 (3): ACSBL2_00720 [XZG15106.1]; ACSBL2_10725 [XZG17054.1]; ACSBL2_00710 [XZG15104.1]
GH53 (1): ACSBL2_25875 [XZG14799.1]
GH63 (1): ACSBL2_17355 [XZG13150.1]
GH65 (1): ACSBL2_02565 [XZG15468.1]
GH73+CBM50 (2): ACSBL2_00285 [XZG15021.1]; ACSBL2_00280 [XZG15020.1]
GH78 (4): ACSBL2_11070 [XZG17123.1]; ACSBL2_07815 [XZG16488.1]; ACSBL2_17595 [XZG13195.1]; ACSBL2_14725 [XZG12629.1]
GH88 (2): ACSBL2_15775 [XZG12839.1]; ACSBL2_25845 [XZG14793.1]
GH89 (1): ACSBL2_19085 [XZG13489.1]
GH92 (6): ACSBL2_07535 [XZG16432.1]; ACSBL2_05330 [XZG15999.1]; ACSBL2_14095 [XZG12504.1]; ACSBL2_19135 [XZG13499.1]; ACSBL2_18260 [XZG13326.1]; ACSBL2_23460 [XZG14328.1]
GH95 (5): ACSBL2_18585 [XZG13391.1]; ACSBL2_17445 [XZG13168.1]; ACSBL2_17340 [XZG13147.1]; ACSBL2_07860 [XZG16497.1]; ACSBL2_10990 [XZG17107.1]
GH97 (9): ACSBL2_11255 [XZG17160.1]; ACSBL2_25835 [XZG14791.1]; ACSBL2_18990 [XZG13471.1]; ACSBL2_02065 [XZG15371.1]; ACSBL2_16885 [XZG13056.1]; ACSBL2_00540 [XZG15070.1]; ACSBL2_15800 [XZG12844.1]; ACSBL2_15770 [XZG12838.1]; ACSBL2_00690 [XZG15100.1]
GH105 (4): ACSBL2_22580 [XZG14166.1]; ACSBL2_06125 [XZG16155.1]; ACSBL2_08125 [XZG16549.1]; ACSBL2_03415 [XZG15631.1]
GH106 (2): ACSBL2_08135 [XZG16551.1]; ACSBL2_07830 [XZG16491.1]
GH109 (1): ACSBL2_14770 [XZG12638.1]
GH110 (1): ACSBL2_17375 [XZG13154.1]
GH115 (1): ACSBL2_22090 [XZG14070.1]
GH125 (2): ACSBL2_17825 [XZG13241.1]; ACSBL2_00545 [XZG15071.1]
GH127 (2): ACSBL2_16895 [XZG13058.1]; ACSBL2_02010 [XZG15360.1]
GH130 (3): ACSBL2_11565 [XZG17221.1]; ACSBL2_20365 [XZG13737.1]; ACSBL2_05590 [XZG16051.1]
GH137 (1): ACSBL2_07820 [XZG16489.1]
GH138 (1): ACSBL2_07845 [XZG16494.1]
GH139 (1): ACSBL2_07835 [XZG16492.1]
GH140 (1): ACSBL2_07765 [XZG16478.1]
GH141 (1): ACSBL2_14730 [XZG12630.1]
GH142 (1): ACSBL2_07850 [XZG16495.1]
GH143 (1): ACSBL2_07775 [XZG16480.1]
GH144 (1): ACSBL2_23165 [XZG14272.1]
GH146 (3): ACSBL2_18940 [XZG13461.1]; ACSBL2_15785 [XZG12841.1]; ACSBL2_06320 [XZG16194.1]
GH147 (1): ACSBL2_25870 [XZG14798.1]
GH154 (1): ACSBL2_21970 [XZG14046.1]
GH158 (1): ACSBL2_05930 [XZG16116.1]
GH171 (1): ACSBL2_04425 [XZG15822.1]
GHnc (1): ACSBL2_14060 [XZG12497.1]
GT1 (3): ACSBL2_25330 [XZG14690.1]; ACSBL2_24755 (fragment) [XZG14575.1]; ACSBL2_24750 (fragment) [XZG14574.1]
GT2 (40): ACSBL2_11350 [XZG17179.1]; ACSBL2_06005 [XZG16131.1]; ACSBL2_24360 [XZG14497.1]; ACSBL2_03280 [XZG15606.1]; ACSBL2_20090 [XZG13682.1]; ACSBL2_20155 [XZG13695.1]; ACSBL2_25400 [XZG14704.1]; ACSBL2_24340 [XZG14493.1]; ACSBL2_06700 [XZG16268.1]; ACSBL2_20785 [XZG13819.1]; ACSBL2_20165 [XZG13697.1]; ACSBL2_17390 [XZG13157.1]; ACSBL2_13990 [XZG12484.1]; ACSBL2_10855 [XZG17080.1]; ACSBL2_17350 [XZG13149.1]; ACSBL2_17450 [XZG13169.1]; ACSBL2_24835 [XZG14591.1]; ACSBL2_24850 [XZG14594.1]; ACSBL2_17425 [XZG13164.1]; ACSBL2_17385 (fragment) [XZG13156.1]; ACSBL2_03240 [XZG15598.1]; ACSBL2_06030 [XZG16136.1]; ACSBL2_17440 [XZG13167.1]; ACSBL2_17415 (fragment) [XZG13162.1]; ACSBL2_20065 [XZG13677.1]; ACSBL2_11355 (fragment) [XZG17180.1]; ACSBL2_24720 [XZG14568.1]; ACSBL2_17525 [XZG13182.1]; ACSBL2_20780 [XZG13818.1]; ACSBL2_19205 [XZG13513.1]; ACSBL2_24730 [XZG14570.1]; ACSBL2_00885 [XZG15137.1]; ACSBL2_17435 [XZG13166.1]; ACSBL2_06660 [XZG16261.1]; ACSBL2_00870 [XZG15134.1]; ACSBL2_24350 [XZG14495.1]; ACSBL2_00850 [XZG17630.1]; ACSBL2_17395 (fragment) [XZG13158.1]; ACSBL2_17515 [XZG13180.1]; ACSBL2_17315 [XZG13142.1]
GT4 (34): ACSBL2_06685 (fragment) [XZG16266.1]; ACSBL2_20160 [XZG13696.1]; ACSBL2_03320 [XZG15614.1]; ACSBL2_20150 [XZG13694.1]; ACSBL2_06045 [XZG16139.1]; ACSBL2_01860 [XZG15331.1]; ACSBL2_05595 [XZG16052.1]; ACSBL2_17360 [XZG13151.1]; ACSBL2_02190 [XZG15396.1]; ACSBL2_24820 [XZG14588.1]; ACSBL2_22225 [XZG14097.1]; ACSBL2_00860 [XZG15132.1]; ACSBL2_03310 [XZG15612.1]; ACSBL2_20055 [XZG13675.1]; ACSBL2_02405 (BshA) [XZG15436.1]; ACSBL2_03260 [XZG15602.1]; ACSBL2_24810 [XZG14586.1]; ACSBL2_24345 [XZG14494.1]; ACSBL2_06055 [XZG16141.1]; ACSBL2_11375 [XZG17184.1]; ACSBL2_03295 [XZG15609.1]; ACSBL2_22230 [XZG14098.1]; ACSBL2_06670 [XZG16263.1]; ACSBL2_05600 [XZG16053.1]; ACSBL2_03750 [XZG15692.1]; ACSBL2_22235 [XZG14099.1]; ACSBL2_22990 [XZG14247.1]; ACSBL2_22980 [XZG14245.1]; ACSBL2_02200 [XZG15398.1]; ACSBL2_06680 [XZG16265.1]; ACSBL2_24845 [XZG14593.1]; ACSBL2_25395 [XZG14703.1]; ACSBL2_24725 [XZG14569.1]; ACSBL2_06040 [XZG16138.1]
GT5 (2): ACSBL2_20005 [XZG13665.1]; ACSBL2_00805 (fragment) [XZG17629.1]
GT6 (1): ACSBL2_17370 [XZG13153.1]
GT8 (1): ACSBL2_06015 [XZG16133.1]
GT9 (1): ACSBL2_19900 [XZG13645.1]
GT11 (3): ACSBL2_17325 [XZG13144.1]; ACSBL2_17380 [XZG13155.1]; ACSBL2_00855 [XZG15131.1]
GT14 (2): ACSBL2_20180 [XZG13700.1]; ACSBL2_06020 [XZG16134.1]
GT19 (1): ACSBL2_22645 (LpxB) [XZG14179.1]
GT20 (1): ACSBL2_04060 [XZG15754.1]
GT28 (1): ACSBL2_21270 (MurG) [XZG13914.1]
GT30 (1): ACSBL2_21500 [XZG13954.1]
GT35 (1): ACSBL2_15005 (GlgP) [XZG12685.1]
GT51 (5): ACSBL2_18480 [XZG13370.1]; ACSBL2_01785 [XZG15317.1]; ACSBL2_14135 (PbpC) [XZG12512.1]; ACSBL2_03200 (MtgA) [XZG15591.1]; ACSBL2_00205 [XZG15006.1]
GT116 (1): ACSBL2_17345 (fragment) [XZG13148.1]
GT119 (3): ACSBL2_03520 (RodA) [XZG15652.1]; ACSBL2_12850 [XZG17468.1]; ACSBL2_21275 [XZG13915.1]
GT129 (1): ACSBL2_06035 (fragment) [XZG16137.1]
GTnc (13): ACSBL2_01845 [XZG15328.1]; ACSBL2_17410 [XZG13161.1]; ACSBL2_20085 [XZG13681.1]; ACSBL2_05420 [XZG16017.1]; ACSBL2_00895 [XZG15139.1]; ACSBL2_03305 [XZG15611.1]; ACSBL2_00890 [XZG15138.1]; ACSBL2_17305 [XZG13140.1]; ACSBL2_17070 [XZG13093.1]; ACSBL2_20115 [XZG13687.1]; ACSBL2_17420 [XZG13163.1]; ACSBL2_24925 [XZG14609.1]; ACSBL2_06275 [XZG16185.1]
PL1 (3): ACSBL2_14515 [XZG12587.1]; ACSBL2_16195 [XZG12922.1]; ACSBL2_07755 [XZG16476.1]
PL9 (2): ACSBL2_10850 [XZG17079.1]; ACSBL2_12310 [XZG17367.1]
PL10 (1): ACSBL2_22585 (PelA) [XZG14167.1]
PL11 (2): ACSBL2_08110 [XZG16546.1]; ACSBL2_07045 [XZG16336.1]
PL26 (1): ACSBL2_07040 [XZG16335.1]
PL42 (1): ACSBL2_00560 [XZG15074.1]
CE2 (1): ACSBL2_15445 [XZG12773.1]
CE4 (1): ACSBL2_02940 [XZG15540.1]
CE8 (2): ACSBL2_22570 [XZG14164.1]; ACSBL2_03395 [XZG15627.1]
CE9 (2): ACSBL2_00670 (NagA) [XZG15096.1]; ACSBL2_19610 (NagA) [XZG13589.1]
CE11 (1): ACSBL2_26740 [XZG14955.1]
CE12 (5): ACSBL2_08120 [XZG16548.1]; ACSBL2_03400 [XZG15628.1]; ACSBL2_03405 [XZG15629.1]; ACSBL2_18950 [XZG13463.1]; ACSBL2_08105 [XZG16545.1]
CE14 (1): ACSBL2_04365 (Bshb1) [XZG15810.1]
CE19 (1): ACSBL2_07795 [XZG16484.1]
CE20 (4): ACSBL2_13620 [XZG12413.1]; ACSBL2_22085 [XZG14069.1]; ACSBL2_07840 [XZG16493.1]; ACSBL2_14740 [XZG12632.1]
CEnc (1): ACSBL2_10965 [XZG17102.1]
CBM4+GH10 (1): ACSBL2_22075 [XZG14067.1]
CBM48+GH13 (3): ACSBL2_24235 (GlgX) [XZG14472.1]; ACSBL2_21195 (GlgB) [XZG13901.1]; ACSBL2_24230 (TreZ) [XZG14471.1]
CBM50+CBM50+CBM50 (1): ACSBL2_19255 [XZG13523.1]
CBM62 (1): ACSBL2_02000 [XZG15358.1]
CBM103 (1): ACSBL2_05915 [XZG16113.1]
CBMnc (2): ACSBL2_17185 [XZG13116.1]; ACSBL2_20405 [XZG13745.1]
CBMnc+GH78 (4): ACSBL2_17290 [XZG13137.1]; ACSBL2_17570 [XZG13190.1]; ACSBL2_18995 [XZG13472.1]; ACSBL2_07785 [XZG16482.1]